One subsystem of EMBL GEMs Prosthecochloris aestuarii DSM 271, a genome-scale metabolic model of Prosthecochloris aestuarii DSM 271: 5 reactions and 4 genes.
The model file names no subsystems; reactions are grouped by the subsystem or pathway that their identifiers have in BiGG, VMH, KEGG or MetaCyc, so a group may be only a fragment of its pathway.

1. Agmatine deaminase, EC 3.5.3.12
   Agmatine + H2O => H+ + Ammonium + N-Carbamoylputrescine  (cytosol)
   Genes: WP_012506155.1

2. N-carbamoylputrescine amidohydrolase
   2 H+ + 2 H2O + N-Carbamoylputrescine => Bicarbonate + Ammonium + Putrescine  (cytosol)
   Genes: WP_012506159.1

3. Nitric oxide reductase (rubredoxin)
   2 H+ + 2 Nitric oxide + 2 Rubredoxin reduced => H2O + Nitrous oxide + 2 Rubredoxin oxidized  (cytosol)
   Genes: WP_012504608.1 and WP_012505653.1

4. Nitrous oxide reductase (nadh), EC 1.7.99.6
   H+ + Nitrous oxide + Nicotinamide adenine dinucleotide - reduced => H2O + Nicotinamide adenine dinucleotide + Nitrogen  (cytosol)

5. Nitrite Reductase (Ubiquinole-8, periplasm)
   3 Ubiquinol-8 [cytosol] + 2 H+ [periplasm] + Nitrite [periplasm] => 3 Ubiquinone-8 [cytosol] + 2 H2O [periplasm] + Ammonium [periplasm]

Subsystem: Nitrogen metabolism